Lipid metabolism > glycerolipid biosynthesis > triacylglycerol
Saccharum spontaneum, MapMan bin assignment (PLAZA 5.0)

Identifier: 5.2.3
Parent bin: Lipid metabolism > glycerolipid biosynthesis
Child terms with annotated genes: Lipid metabolism > glycerolipid biosynthesis > triacylglycerol > acyl-CoA:diacylglycerol acyltransferase activities (15); Lipid metabolism > glycerolipid biosynthesis > triacylglycerol > phospholipid:diacylglycerol acyltransferase activities (4)

Lipid metabolism > glycerolipid biosynthesis > triacylglycerol > acyl-CoA:diacylglycerol acyltransferase activities (15):
- Sspon.04G0004940-3D
- Sspon.04G0004970-1A
- Sspon.04G0004970-2B
- Sspon.07G0011260-1A
- Sspon.07G0011260-2D
- Sspon.07G0026830-1B
- Sspon.08G0008940-1A
- Sspon.08G0020390-1B
- Sspon.08G0020390-2C
- Sspon.08G0020390-3D
- Sspon.08G0021200-1B
- Sspon.08G0021200-2C
- Sspon.08G0021200-3D
- Sspon.08G0021210-1B
- Sspon.08G0021210-2C

Lipid metabolism > glycerolipid biosynthesis > triacylglycerol > phospholipid:diacylglycerol acyltransferase activities (4):
Sspon.02G0013720-2B, Sspon.02G0013720-3D, Sspon.02G0013720-1P, Sspon.02G0013720-1A
